# RNA degradation - Corynebacterium urogenitale
KEGG pathway cuo03018
Organism: Corynebacterium urogenitale (Prokaryotes > Bacteria > Actinomycetota > Corynebacterium)
Projected from a reference pathway through KEGG orthologs, so not all of it need apply to this organism.
Class: Genetic Information Processing > Folding, sorting and degradation

The correct processing, quality control and turnover of cellular RNA molecules are critical to many aspects in the expression of genetic information. In eukaryotes, two major pathways of mRNA decay exist and both pathways are initiated by poly(A) shortening of the mRNA. In the 5' to 3' pathway, this is followed by decapping which then permits the 5' to 3' exonucleolytic degradation of transcripts. In the 3' to 5' pathway, the exosome, a large multisubunit complex, plays a key role. The exosome exists in archaeal cells, too. In bacteria, endoribonuclease E, a key enzyme involved in RNA decay and processing, organizes a protein complex called degradosome. RNase E or R interacts with the phosphate-dependent exoribonuclease polynucleotide phosphorylase, DEAD-box helicases, and additional factors in the RNA-degrading complex.

Genes:
rng (CUROG_03045): Ribonuclease G [K08300; EC 3.1.26.12]
eno (CUROG_07460): Enolase [K01689; EC 4.2.1.11]
pnp (CUROG_05815): Polyribonucleotide nucleotidyltransferase [K00962; EC 2.7.7.8]
deaD1 (CUROG_06885): ATP-dependent RNA helicase DeaD [K05592; EC 5.6.2.7]
CUROG_06785: hypothetical protein [K03628]
CUROG_05795: Putative ribonuclease J [K12574; EC 3.1.-.-]
dnaK (CUROG_01240): Chaperone protein DnaK [K04043]
groL1 (CUROG_01655): 60 kDa chaperonin 1 [K04077; EC 5.6.1.7]
groL2 (CUROG_08535): 60 kDa chaperonin 1 [K04077; EC 5.6.1.7]
CUROG_01665: Polyphosphate kinase 2 (PPK2) [K22468; EC 2.7.4.34]
CUROG_07575: Polyphosphate kinase 2 (PPK2) [K22468; EC 2.7.4.34]
cca (CUROG_10465): CCA-adding enzyme [K00974; EC 2.7.7.72, 3.1.3.-, 3.1.4.-]
